Pyruvate oxidation in Ferrigenium kumadai An22

Genome GCF_018324385.1 (Betaproteobacteria); 7 of 10 orthologous groups present.

- AceF, Pyruvate/2-oxoglutarate dehydrogenase complex, dihydrolipoamide acyltransferase (E2) component (COG0508; EC 2.3.1.12): FGKAn22_RS06955 (WP_212784902.1, 382 aa), FGKAn22_RS10360 (WP_212785565.1, 586 aa), FGKAn22_RS11475 (WP_212785767.1, 427 aa)
- PorA, Pyruvate:ferredoxin oxidoreductase or related 2-oxoacid:ferredoxin oxidoreductase, alpha subunit (COG0674; EC 1.2.7.1): FGKAn22_RS00865 (WP_212786118.1, 1641 aa), FGKAn22_RS05720 (WP_212787003.1, 418 aa), FGKAn22_RS07015 (WP_212784912.1, 572 aa)
- PorB, Pyruvate:ferredoxin oxidoreductase or related 2-oxoacid:ferredoxin oxidoreductase, beta subunit (COG1013; EC 1.2.7.1): FGKAn22_RS00865 (WP_212786118.1, 1641 aa), FGKAn22_RS05725 (WP_212787004.1, 333 aa), FGKAn22_RS07020 (WP_212784913.1, 295 aa)
- PorG, Pyruvate:ferredoxin oxidoreductase or related 2-oxoacid:ferredoxin oxidoreductase, gamma subunit (COG1014; EC 1.2.7.1): FGKAn22_RS00865 (WP_212786118.1, 1641 aa), FGKAn22_RS05715 (WP_212787002.1, 193 aa), FGKAn22_RS07015 (WP_212784912.1, 572 aa)
- PorD, Pyruvate:ferredoxin oxidoreductase or related 2-oxoacid:ferredoxin oxidoreductase, delta subunit (COG1144; EC 1.2.7.1): FGKAn22_RS00865 (WP_212786118.1, 1641 aa), FGKAn22_RS05730 (WP_212787005.1, 541 aa)
- PflD, Pyruvate-formate lyase (COG1882; EC 2.3.1.54): FGKAn22_RS12525 (WP_281411909.1, 143 aa)
- AceE, Pyruvate dehydrogenase complex, dehydrogenase (E1) component (COG2609; EC 1.2.4.1): FGKAn22_RS11480 (WP_212785768.1, 885 aa)
Not found in this genome: AcoB (COG0022), AcoA (COG1071), PDC1 (COG3961)
